# Alanine, aspartate and glutamate metabolism - Listeria ivanovii subsp. ivanovii PAM 55
KEGG pathway liv00250
Organism: Listeria ivanovii subsp. ivanovii PAM 55 (Prokaryotes > Bacteria > Bacilli > Listeria)
The steps and any description are KEGG's general ones. This genome's genes are matched to them by orthology.
Class: Metabolism > Amino acid metabolism

[GABA (gamma-Aminobutyrate) shunt (module M00027, partly present)]
1. L-Glutamate => 4-Aminobutanoate. L-Glutamate <=> 4-Aminobutanoate + CO2 (R00261, EC 4.1.1.15). Catalysed by glutamate decarboxylase: LIV_2275, LIV_2340.
2. 4-Aminobutanoate <=> Succinate semialdehyde. Reaction R01648 or R10178. No gene is listed for this step.
3. Succinate semialdehyde => Succinate. Succinate semialdehyde + NAD+ + H2O <=> Succinate + NADH + H+ (R00713, EC 1.2.1.16). Catalysed by succinate-semialdehyde dehydrogenase / glutarate-semialdehyde dehydrogenase: LIV_0855. Alternatively: Succinate semialdehyde + NADP+ + H2O <=> Succinate + NADPH + H+ (R00714, EC 1.2.1.16, 1.2.1.79). Catalysed by succinate-semialdehyde dehydrogenase / glutarate-semialdehyde dehydrogenase: LIV_0855.

[Further reactions]
- L-Glutamate <=> Ammonia + 2-Oxoglutarate. L-Glutamate + NADP+ + H2O <=> 2-Oxoglutarate + Ammonia + NADPH + H+ (R00248, EC 1.4.1.13, 1.4.1.4). Catalysed by glutamate dehydrogenase (NADP+): LIV_0488; glutamate synthase (NADPH) large chain: LIV_1710; glutamate synthase (NADPH) small chain: LIV_1709.
- L-Glutamine + 2-Oxoglutarate => L-Glutamate. 2 L-Glutamate + NADP+ <=> L-Glutamine + 2-Oxoglutarate + NADPH + H+ (R00114, EC 1.4.1.13). Catalysed by glutamate synthase (NADPH) large chain: LIV_1710; glutamate synthase (NADPH) small chain: LIV_1709.
- L-Glutamate => L-Glutamine. ATP + L-Glutamate + Ammonia <=> ADP + Orthophosphate + L-Glutamine (R00253, EC 6.3.1.2). Catalysed by glutamine synthetase: glnA (LIV_1250).
- L-Glutamine => Ammonia + L-Glutamate. L-Glutamine + H2O <=> L-Glutamate + Ammonia (R00256, EC 3.5.1.2, 6.3.5.5). Catalysed by carbamoyl-phosphate synthase large subunit: pyrAB (LIV_1811); carbamoyl-phosphate synthase small subunit: pyrAa (LIV_1812); phosphoribosylformylglycinamidine synthase subunit PurQ / glutaminase: purL (LIV_1747).
- L-Glutamine => Carbamoyl phosphate. 2 ATP + L-Glutamine + HCO3- + H2O <=> 2 ADP + Orthophosphate + L-Glutamate + Carbamoyl phosphate (R00575, EC 6.3.5.5). Catalysed by carbamoyl-phosphate synthase large subunit: pyrAB; carbamoyl-phosphate synthase small subunit: pyrAa.
- 2-Oxoglutaramate => 2-Oxoglutarate. 2-Oxoglutaramate + H2O <=> 2-Oxoglutarate + Ammonia (R00269, EC 3.5.1.3). Catalysed by omega-amidase: LIV_0259, LIV_1724.
- L-Glutamine => D-Glucosamine 6-phosphate. L-Glutamine + D-Fructose 6-phosphate <=> L-Glutamate + D-Glucosamine 6-phosphate (R00768, EC 2.6.1.16). Catalysed by glutamine---fructose-6-phosphate transaminase (isomerizing): LIV_0669.
- L-Glutamine => 5-Phosphoribosylamine. 5-Phosphoribosylamine + Diphosphate + L-Glutamate <=> L-Glutamine + 5-Phospho-alpha-D-ribose 1-diphosphate + H2O (R01072, EC 2.4.2.14). Catalysed by amidophosphoribosyltransferase: purF (LIV_1745).
- Pyruvate => L-Alanine. L-Alanine + NAD+ + H2O <=> Pyruvate + Ammonia + NADH + H+ (R00396, EC 1.4.1.1). Catalysed by alanine dehydrogenase: LIV_1535.
- 2-Oxosuccinamate => Oxaloacetate. 2-Oxosuccinamate + H2O <=> Oxaloacetate + Ammonia (R00348, EC 3.5.1.3). Catalysed by omega-amidase: LIV_0259, LIV_1724.
- L-Aspartate <=> Oxaloacetate. L-Aspartate + 2-Oxoglutarate <=> Oxaloacetate + L-Glutamate (R00355, EC 2.6.1.1). Catalysed by aspartate aminotransferase: aspB (LIV_1877).
- L-Aspartate => Oxaloacetate. L-Aspartate + H2O + Oxygen <=> Oxaloacetate + Ammonia + Hydrogen peroxide (R00357, EC 1.4.3.16). Catalysed by L-aspartate oxidase: nadB (LIV_2004).
- L-Asparagine => L-Aspartate. L-Asparagine + H2O <=> L-Aspartate + Ammonia (R00485, EC 3.5.1.1). Catalysed by L-asparaginase: LIV_1920.
- L-Aspartate <=> L-Asparagine. ATP + L-Aspartate + L-Glutamine + H2O <=> AMP + Diphosphate + L-Asparagine + L-Glutamate (R00578, EC 6.3.5.4). Catalysed by asparagine synthase (glutamine-hydrolysing): ansB (LIV_1639).
- L-Aspartate => N6-(1,2-Dicarboxyethyl)-AMP. GTP + IMP + L-Aspartate <=> GDP + Orthophosphate + N6-(1,2-Dicarboxyethyl)-AMP (R01135, EC 6.3.4.4). Catalysed by adenylosuccinate synthase: purA (LIV_0053).
- N6-(1,2-Dicarboxyethyl)-AMP => Fumarate. N6-(1,2-Dicarboxyethyl)-AMP <=> Fumarate + AMP (R01083, EC 4.3.2.2). Catalysed by adenylosuccinate lyase: purB (LIV_1750).
- L-Aspartate => N-Carbamoyl-L-aspartate. Carbamoyl phosphate + L-Aspartate <=> Orthophosphate + N-Carbamoyl-L-aspartate (R01397, EC 2.1.3.2). Catalysed by aspartate carbamoyltransferase catalytic subunit: pyrB (LIV_1814).
- L-Aspartate => N-(L-Arginino)succinate. ATP + L-Citrulline + L-Aspartate <=> AMP + Diphosphate + N-(L-Arginino)succinate (R01954, EC 6.3.4.5). Catalysed by argininosuccinate synthase: argG (LIV_2077).
- N-(L-Arginino)succinate => Fumarate. N-(L-Arginino)succinate <=> Fumarate + L-Arginine (R01086, EC 4.3.2.1). Catalysed by argininosuccinate lyase: argH (LIV_2078).
